Formaldehyde assimilation via RuMP pathway in Arthrobacter oryzae

Class: One-carbon metabolism. Proteins placed by automatic annotation (unreviewed entries).

Sub-pathway: D-fructose 6-phosphate from D-ribulose 5-phosphate and formaldehyde
Step 1 of 2: 3-hexulose-6-phosphate synthase (EC 4.1.2.43). Genes: hxlA (D7003_00975, A0A3N0CFF0)
  D-ribulose 5-phosphate + formaldehyde = D-arabino-hex-3-ulose 6-phosphate [RHEA:25201]
